MapMan bin: Coenzyme metabolism > iron-sulfur cluster assembly machinery > mitochondrial ISC system > transfer phase > scaffold protein (NFU4/5)
Species: Zoysia japonica ssp. nagirizaki
Database: MapMan bin assignment (PLAZA 5.0)
Identifier: 7.11.2.2.2
Parent bin: Coenzyme metabolism > iron-sulfur cluster assembly machinery > mitochondrial ISC system > transfer phase

Genes assigned to this bin (1):
- Zjn_sc00016.1.g04040.1.am.mkhc
